One carbon pool by folate - Yinghuangia sp. ASG 101
KEGG pathway yia00670
Organism: Yinghuangia sp. ASG 101 (Prokaryotes > Bacteria > Actinomycetota > Yinghuangia)
Genes are placed on KEGG's reference pathway by orthology. The organism may not use every step.
Class: Metabolism > Metabolism of cofactors and vitamins

Methionine degradation (module M00035, complete in this genome):
1. L-Methionine => S-Adenosyl-L-methionine. Orthophosphate + Diphosphate + S-Adenosyl-L-methionine <=> ATP + L-Methionine + H2O (R00177, EC 2.5.1.6). Catalysed by S-adenosylmethionine synthetase: metK (LO772_05380).
2. S-Adenosyl-L-methionine => S-Adenosyl-L-homocysteine. S-Adenosyl-L-methionine + DNA cytosine <=> S-Adenosyl-L-homocysteine + 5-Methylcytosine in DNA (R04858, EC 2.1.1.37). Catalysed by DNA (cytosine-5)-methyltransferase 1: LO772_07740, LO772_07745, LO772_29610.
3. S-Adenosyl-L-homocysteine => L-Homocysteine. S-Adenosyl-L-homocysteine + H2O <=> Adenosine + L-Homocysteine (R00192, EC 3.13.2.1). Catalysed by adenosylhomocysteinase: ahcY (LO772_21735).
4. L-Serine + L-Homocysteine => L-Cystathionine. L-Serine + L-Homocysteine <=> L-Cystathionine + H2O (R01290, EC 4.2.1.22). Catalysed by cystathionine beta-synthase: LO772_20680.

C1-unit interconversion, prokaryotes (module M00140, partly present):
1. Tetrahydrofolate <=> 5,10-Methylenetetrahydrofolate. 5,10-Methylenetetrahydrofolate + Glycine + H2O <=> Tetrahydrofolate + L-Serine (R00945, EC 2.1.2.1). Catalysed by glycine hydroxymethyltransferase: LO772_11745, LO772_12120.
2. 5,10-Methylenetetrahydrofolate <=> 5,10-Methenyltetrahydrofolate. 5,10-Methylenetetrahydrofolate + NADP+ <=> 5,10-Methenyltetrahydrofolate + NADPH (R01220, EC 1.5.1.5). Catalysed by methylenetetrahydrofolate dehydrogenase (NADP+) / methenyltetrahydrofolate cyclohydrolase: LO772_13645.
3. 5,10-Methenyltetrahydrofolate <=> 10-Formyltetrahydrofolate. 5,10-Methenyltetrahydrofolate + H2O <=> 10-Formyltetrahydrofolate + H+ (R01655, EC 3.5.4.9). Catalysed by methylenetetrahydrofolate dehydrogenase (NADP+) / methenyltetrahydrofolate cyclohydrolase: LO772_13645.
4. 10-Formyltetrahydrofolate <=> Tetrahydrofolate. Reaction R00943. No gene is listed for this step.

Further reactions:
L-Cystathionine => L-Cysteine. L-Cystathionine + H2O <=> L-Cysteine + Ammonia + 2-Oxobutanoate (R01001, EC 4.4.1.1). Catalysed by cystathionine gamma-lyase: LO772_18165.
Betaine aldehyde => Betaine. Betaine aldehyde + NAD+ + H2O <=> Betaine + NADH + 2 H+ (R02565, EC 1.2.1.8). Catalysed by betaine-aldehyde dehydrogenase: LO772_23645.
Betaine aldehyde => Betaine. Betaine aldehyde + NADP+ + H2O <=> Betaine + NADPH + 2 H+ (R02566, EC 1.2.1.8). Catalysed by betaine-aldehyde dehydrogenase: LO772_23645.
5-Methyltetrahydrofolate <=> Tetrahydrofolate. 5-Methyltetrahydrofolate + L-Homocysteine <=> Tetrahydrofolate + L-Methionine (R00946, EC 2.1.1.13). Catalysed by 5-methyltetrahydrofolate--homocysteine methyltransferase: metH (LO772_28220).
Tetrahydrofolate <=> 5,10-Methylenetetrahydrofolate. [Protein]-S8-aminomethyldihydrolipoyllysine + Tetrahydrofolate <=> Dihydrolipoylprotein + 5,10-Methylenetetrahydrofolate + Ammonia (R04125, EC 2.1.2.10). Catalysed by glycine cleavage system T protein (aminomethyltransferase): gcvT (LO772_11735).
5,10-Methylenetetrahydrofolate <=> Tetrahydrofolate. 5,10-Methylenetetrahydrofolate + dUMP + NADPH + H+ <=> Tetrahydrofolate + dTMP + NADP+ (R06613, EC 2.1.1.148). Catalysed by thymidylate synthase (FAD): thyX (LO772_23880).
5,10-Methylenetetrahydrofolate => 5-Methyltetrahydrofolate. 5-Methyltetrahydrofolate + NAD+ <=> 5,10-Methylenetetrahydrofolate + NADH + H+ (R07168, EC 1.5.1.54). Catalysed by methylenetetrahydrofolate reductase (NADH): metF (LO772_24440).
5,10-Methenyltetrahydrofolate => Folinic acid. Folinic acid <=> 5,10-Methenyltetrahydrofolate + H2O (R02300, EC 2.1.2.10). Catalysed by glycine cleavage system T protein (aminomethyltransferase): gcvT.
Folinic acid => 5,10-Methenyltetrahydrofolate. ATP + Folinic acid + H+ <=> ADP + Orthophosphate + 5,10-Methenyltetrahydrofolate (R02301, EC 6.3.3.2). Catalysed by 5-formyltetrahydrofolate cyclo-ligase: LO772_08935, LO772_20525.
5,10-Methenyltetrahydrofolate => Tetrahydrofolate. 5'-Phosphoribosylglycinamide + 5,10-Methenyltetrahydrofolate + H2O <=> 5'-Phosphoribosyl-N-formylglycinamide + Tetrahydrofolate (R04326, EC 2.1.2.2). Catalysed by phosphoribosylglycinamide formyltransferase 1: purN (LO772_13660).
10-Formyltetrahydrofolate => Tetrahydrofolate. 10-Formyltetrahydrofolate + H2O <=> Formate + Tetrahydrofolate (R00944, EC 3.5.1.10). Catalysed by formyltetrahydrofolate deformylase: purU (LO772_15020).
10-Formyltetrahydrofolate <=> Tetrahydrofolate. 10-Formyltetrahydrofolate + 5'-Phosphoribosylglycinamide <=> Tetrahydrofolate + 5'-Phosphoribosyl-N-formylglycinamide (R04325, EC 2.1.2.2). Catalysed by phosphoribosylglycinamide formyltransferase 1: purN.
10-Formyltetrahydrofolate <=> Tetrahydrofolate. 10-Formyltetrahydrofolate + 1-(5'-Phosphoribosyl)-5-amino-4-imidazolecarboxamide <=> Tetrahydrofolate + 1-(5'-Phosphoribosyl)-5-formamido-4-imidazolecarboxamide (R04560, EC 2.1.2.3). Catalysed by phosphoribosylaminoimidazolecarboxamide formyltransferase / IMP cyclohydrolase: purH (LO772_13655).

Other genes on the map:
gcvP (LO772_28755): aminomethyl-transferring glycine dehydrogenase [K00281; EC 1.4.4.2]
lpdA (LO772_24100): dihydrolipoyl dehydrogenase [K00382; EC 1.8.1.4]
lpdA (LO772_28200): dihydrolipoyl dehydrogenase [K00382; EC 1.8.1.4]
gcvH (LO772_02895): glycine cleavage system H protein [K02437]
gcvH (LO772_11740): glycine cleavage system H protein [K02437]
gcvH (LO772_28700): glycine cleavage system H protein [K02437]

Modules complete in this genome:
Methionine degradation (M00035)
Cysteine biosynthesis, homocysteine + serine => cysteine (M00338)
Glycine cleavage system (M00621)
